FMN biosynthesis in Rhinocladiella mackenziei CBS 650.93

Class: Cofactor biosynthesis. Proteins placed by automatic annotation (unreviewed entries).

Sub-pathway: FMN from riboflavin (ATP route)
Step 1 of 1: riboflavin kinase (EC 2.7.1.26). Genes: Z518_10966 (A0A0D2I2T3), Z518_07137 (A0A0D2ICL4)
  riboflavin + ATP = FMN + ADP + H(+) [RHEA:14357]
